Redox homeostasis > glutathione-based redox regulation > glutathione S-transferase activities > class TCHQD glutathione S-transferase
Solanum lycopersicum, MapMan bin assignment (MapMan store resource 539)

Identifier: 10.3.3.6
Parent bin: Redox homeostasis > glutathione-based redox regulation > glutathione S-transferase activities

Genes assigned to this bin (1):
- LOC101248870 (ganglioside-induced differentiation-associated protein 1)
